Organism: Desulfosporosinus acidiphilus SJ4. Proteins placed by automatic annotation (unreviewed entries).

Sub-pathway: L-valine from pyruvate
Step 1 of 4: acetolactate synthase (EC 2.2.1.6). Genes: Desaci_1125 (I4D2Y8), Desaci_1126 (I4D2Y9), Desaci_3253 (I4D8M6), Desaci_3254 (I4D8M7)
  2 pyruvate + H(+) = (2S)-2-acetolactate + CO2 [RHEA:25249]
Step 2 of 4: ketol-acid reductoisomerase (NADP(+)) (EC 1.1.1.86); ketol-acid reductoisomerase [NAD(P)(+)] (EC 1.1.1.383). Genes: ilvC (Desaci_3252, I4D8M5)
  (2R)-2,3-dihydroxy-3-methylbutanoate + NADP(+) = (2S)-2-acetolactate + NADPH + H(+) [RHEA:22068]
  (2R,3R)-2,3-dihydroxy-3-methylpentanoate + NADP(+) = (S)-2-ethyl-2-hydroxy-3-oxobutanoate + NADPH + H(+) [RHEA:13493]
Step 3 of 4: dihydroxy-acid dehydratase (EC 4.2.1.9). Genes: ilvD (Desaci_0757, I4D1Z4)
  (2R)-2,3-dihydroxy-3-methylbutanoate = 3-methyl-2-oxobutanoate + H2O [RHEA:24809]
  (2R,3R)-2,3-dihydroxy-3-methylpentanoate = (S)-3-methyl-2-oxopentanoate + H2O [RHEA:27694]
Step 4 of 4: branched-chain-amino-acid transaminase (EC 2.6.1.42). Genes: ilvE (Desaci_3255, I4D8M8)
  L-isoleucine + 2-oxoglutarate = (S)-3-methyl-2-oxopentanoate + L-glutamate [RHEA:24801]
  L-leucine + 2-oxoglutarate = 4-methyl-2-oxopentanoate + L-glutamate [RHEA:18321]
  L-valine + 2-oxoglutarate = 3-methyl-2-oxobutanoate + L-glutamate [RHEA:24813]

Pathway: L-valine biosynthesis (amino-acid biosynthesis) in Desulfosporosinus acidiphilus SJ4.
